EMBL GEMs Acinetobacter populi PBJ7: Phosphate and sulfur
Organism: Acinetobacter populi PBJ7
7 reactions and 1 gene.
The model file names no subsystems; reactions are grouped by the subsystem or pathway that their identifiers have in BiGG, VMH, KEGG or MetaCyc, so a group may be only a fragment of its pathway.

reaction | equation | compartment | EC | gene rule | PMID
FMN dependent monooxygenase  ethanesulfonate | O2 + Ethanesulfonate + Flavin mononucleotide reduced → Acetaldehyde + FMN + H+ + H2O + Sulfite | cytosol | - | WP_087620163.1 | -
FmnRD dependent monooxygenase  methanesulfonate | Methanesulfonate + O2 + Flavin mononucleotide reduced → Formaldehyde + FMN + H+ + H2O + Sulfite | cytosol | - | WP_087620163.1 | -
FMN dependent monooxygenase  butanesulfonate | O2 + Butanesulfonate + Flavin mononucleotide reduced → Butanal + FMN + H+ + H2O + Sulfite | cytosol | - | WP_087620163.1 | -
FMN dependent monooxygenase  hexanesulfonate | O2 + Flavin mononucleotide reduced + Hexanesulfonate → FMN + H+ + H2O + Sulfite + Hexanal | cytosol | - | WP_087620163.1 | -
FMN dependent monooxygenase  taurine | O2 + Taurine + Flavin mononucleotide reduced → FMN + H+ + H2O + Sulfite + Aminoacetaldehyde | cytosol | - | WP_087620163.1 | -
FMN dependent monooxygenase  sulfoacetate | O2 + Flavin mononucleotide reduced + Sulfoacetate → FMN + Glyoxylate + H+ + H2O + Sulfite | cytosol | - | WP_087620163.1 | -
FMN dependent monooxygenase  isethionate | O2 + Flavin mononucleotide reduced + Isethionate → FMN + Glycolaldehyde + H+ + H2O + Sulfite | cytosol | - | WP_087620163.1 | -